FMN biosynthesis in Adhaeribacter pallidiroseus

Class: Cofactor biosynthesis. Proteins placed by automatic annotation (unreviewed entries).

Sub-pathway: FMN from riboflavin (ATP route)
Step 1 of 1: riboflavin kinase (EC 2.7.1.26); FAD synthase (EC 2.7.7.2). Genes: ribF (AHMF7616_01593, A0A369QE46)
  riboflavin + ATP = FMN + ADP + H(+) [RHEA:14357]
  FMN + ATP + H(+) = FAD + diphosphate [RHEA:17237]
